Serotonin biosynthesis in Zosterops hypoxanthus

Class: Aromatic compound metabolism. Proteins placed by automatic annotation (unreviewed entries).

Sub-pathway: serotonin from L-tryptophan
Step 1 of 2: tryptophan 5-monooxygenase (EC 1.14.16.4). Genes: Tph1 (ZOSHYP_R12146, A0A7L2KFC9), Tph2 (ZOSHYP_R12214, A0A7L2KY42)
  (6R)-L-erythro-5,6,7,8-tetrahydrobiopterin + L-tryptophan + O2 = 5-hydroxy-L-tryptophan + (4aS,6R)-4a-hydroxy-L-erythro-5,6,7,8-tetrahydrobiopterin [RHEA:16709]
